AMP biosynthesis via salvage pathway in Chryseomicrobium excrementi

Class: Purine metabolism. Proteins placed by automatic annotation (unreviewed entries).

Sub-pathway: AMP from ADP
Step 1 of 1: adenylate kinase (EC 2.7.4.3). Genes: adk (CQS04_10880, A0A2M9EYW7)
  AMP + ATP = 2 ADP [RHEA:12973]

Sub-pathway: AMP from adenine
Step 1 of 1: adenine phosphoribosyltransferase (EC 2.4.2.7). Genes: apt (CQS04_01060, A0A2M9F220)
  AMP + diphosphate = 5-phospho-alpha-D-ribose 1-diphosphate + adenine [RHEA:16609]
